Organism: Secale cereale
Source: MapMan bin assignment (PLAZA 5.0)

Genes assigned to this bin (41):
GWHGASIY025463, GWHGASIY030452, GWHGASIY020660, GWHGASIY003785, GWHGASIY015992, GWHGASIY043807, GWHGASIY043107, GWHGASIY008491, GWHGASIY030338, GWHGASIY021434, GWHGASIY006441, GWHGASIY019373, GWHGASIY022010, GWHGASIY043111, GWHGASIY028049, GWHGASIY033144, GWHGASIY026563, GWHGASIY042253, GWHGASIY032767, GWHGASIY038945, GWHGASIY022126, GWHGASIY018476, GWHGASIY009170, GWHGASIY032761, GWHGASIY020005,
GWHGASIY009942, GWHGASIY037368, GWHGASIY032760, GWHGASIY009185, GWHGASIY022375, GWHGASIY030337, GWHGASIY020663, GWHGASIY015772, GWHGASIY030197, GWHGASIY028050, GWHGASIY002028, GWHGASIY018670, GWHGASIY012836, GWHGASIY015805, GWHGASIY012431, GWHGASIY021726

MapMan bin: Enzyme classification > EC_3 hydrolases > EC_3.6 hydrolase acting on acid anhydride
Identifier: 50.3.6
Parent bin: Enzyme classification > EC_3 hydrolases
